Chorismate biosynthesis in Ancylobacter rudongensis

Class: Metabolic intermediate biosynthesis. Proteins placed by automatic annotation (unreviewed entries).

Sub-pathway: chorismate from D-erythrose 4-phosphate and phosphoenolpyruvate
Step 2 of 7: 3-dehydroquinate synthase (EC 4.2.3.4). Genes: aroB (SAMN05660859_3368, A0A1G4U0X3)
  7-phospho-2-dehydro-3-deoxy-D-arabino-heptonate = 3-dehydroquinate + phosphate [RHEA:21968]
Step 3 of 7: 3-dehydroquinate dehydratase (EC 4.2.1.10). Genes: aroQ (SAMN05660859_1573, A0A1G4RDV0), aroQ (SAMN05660859_3846, A0A1G4UFH2)
  3-dehydroquinate = 3-dehydroshikimate + H2O [RHEA:21096]
Step 4 of 7: shikimate dehydrogenase (NADP(+)) (EC 1.1.1.25). Genes: aroE (SAMN05660859_2547, A0A1G4SVG8)
  shikimate + NADP(+) = 3-dehydroshikimate + NADPH + H(+) [RHEA:17737]
Step 5 of 7: shikimate kinase (EC 2.7.1.71). Genes: aroK (SAMN05660859_3369, A0A1G4U0Y4)
  shikimate + ATP = 3-phosphoshikimate + ADP + H(+) [RHEA:13121]
Step 6 of 7: 3-phosphoshikimate 1-carboxyvinyltransferase (EC 2.5.1.19). Genes: aroA (SAMN05660859_2360, A0A1G4SNT6)
  3-phosphoshikimate + phosphoenolpyruvate = 5-O-(1-carboxyvinyl)-3-phosphoshikimate + phosphate [RHEA:21256]
Step 7 of 7: chorismate synthase (EC 4.2.3.5). Genes: aroC (SAMN05660859_2001, A0A1G4RXC2)
  5-O-(1-carboxyvinyl)-3-phosphoshikimate = chorismate + phosphate [RHEA:21020]
